Organism: Citrus clementina
Source: MapMan bin assignment (PLAZA 5.0)

Global genome (4):
LOC18038328, LOC18033635, LOC18052597, LOC18036708

Transcription-coupled (5):
LOC18034157, LOC18046201, LOC18040605, LOC18038489, LOC18049929

Multi-functional TFIIh complex (11):
- LOC18041440 (general transcription and DNA repair factor IIH subunit TFB4)
- LOC18054723 (general transcription and DNA repair factor IIH subunit TFB1-1)
- LOC18053680 (cyclin-dependent kinase D-3)
- LOC18037944 (general transcription factor IIH subunit 2)
- LOC18046183 (general transcription and DNA repair factor IIH helicase subunit XPB1)
- LOC18053862 (uncharacterized LOC18053862)
- LOC18041360 (cyclin-H1-1)
- LOC18045821 (general transcription and DNA repair factor IIH subunit TFB5)
- LOC18032295 (general transcription factor IIH subunit 2)
- LOC18047506 (general transcription and DNA repair factor IIH helicase subunit XPD)
- LOC18055861 (general transcription and DNA repair factor IIH subunit TFB2)

XPF-ERCC1 endonuclease complex (6):
Ciclev10003828m.g LOC18040365 Ciclev10003373m.g Ciclev10024418m.g Ciclev10003460m.g LOC18040387

Endonuclease (1):
LOC18050576

MapMan bin: DNA damage response > nucleotide excision repair (NER)
Identifier: 14.6
Parent bin: DNA damage response
Child terms with annotated genes: DNA damage response > nucleotide excision repair (NER) > global genome nucleotide excision repair (GG-NER) (4); DNA damage response > nucleotide excision repair (NER) > transcription-coupled nucleotide excision repair (TC-NER) (5); DNA damage response > nucleotide excision repair (NER) > multi-functional TFIIh complex (11); DNA damage response > nucleotide excision repair (NER) > XPF-ERCC1 DNA repair endonuclease complex (6); DNA damage response > nucleotide excision repair (NER) > DNA repair endonuclease (XPG) (1)
